# Protein homeostasis > autophagy > nucleation complexes > complex-I component ATG14

Organism: Miscanthus sinensis
Source: MapMan bin assignment (PLAZA 5.0)

Genes assigned to this bin (3):
- Misin01G428100
- Misin03G339000
- Misin04G364800

Identifier: 19.3.2.5
Parent bin: Protein homeostasis > autophagy > nucleation complexes
